# Quorum sensing - Xanthomonas albilineans
KEGG pathway xal02024
Organism: Xanthomonas albilineans (Prokaryotes > Bacteria > other Gammaproteobacteria > Xanthomonas)
The steps and any description are KEGG's general ones. This genome's genes are matched to them by orthology.
Class: Cellular Processes > Cellular community - prokaryotes

Quorum sensing (QS) is a regulatory system that allows bacteria to share information about cell density and adjust gene expression accordingly. All QS bacteria produce and release chemical signal molecules called autoinducers (AIs) that increase in concentration as a function of cell density. The most commonly studied AIs belong to one of the following three categories: acylated homoserine lactones, also referred to as AI-1, used by Gram-negative bacteria; peptide signals, used by Gram-positive bacteria; and AI-2, used by both Gram-negative and Gram-positive bacteria. QS can be divided into at least 4 steps: production of AIs by the bacterial cell; release of AIs, either actively or passively, into the surrounding environment; recognition of AIs by specific receptors; and leading to changes in gene regulation once they exceed a threshold concentration. The processes controlled by QS include virulence, competence, conjugation, antibiotic production, motility, sporulation, and biofilm formation.

## Interactions and regulation (reference wiring, genes placed by orthology)
  rpfB is linked to rpfC via cis-11-Methyl-2-dodecenoic acid.
  rpfC activates rpfG by phosphorylation.
  rpfF is linked to rpfC via cis-11-Methyl-2-dodecenoic acid.
  XALC_0286 [crp] induces expression of zur.

## Genes
  hfq (XALC_1167): probable protein hfq (host factorIprotein) [K03666]
  trpE (XALC_0279): probable anthranilate synthase componentIprotein [K01657; EC 4.1.3.27]
  pabA (XALC_0280): probable aminodeoxychorismate synthase, subunit II protein [K01658; EC 4.1.3.27]
  aroG (XALC_0321): probable 3-deoxy-7-phosphoheptulonate synthase protein [K01626; EC 2.5.1.54]
  XALC_0542: putative 3-deoxy-7-phosphoheptulonate synthase protein [K01626; EC 2.5.1.54]
  XALC_2828: probable two component system regulatory protein [K07667]
  XALC_1569: putative conjugal transfer protein [K20266]
  XALC_1568: putative conjugal transfer protein [K07344]
  rpfF (XALC_1347): probable enoyl-coa hydratase protein [K13816]
  XALC_2410: hypothetical protein containing ipt/tig domains (cell surface receptor) [K20276]
  rpfB (XALC_1348): probable regulation of pathogenicity factor rpfb protein [K01897; EC 6.2.1.3]
  rpfC (XALC_1346): probable regulation of pathogenicity factor rpfc protein [K10715; EC 2.7.13.3]
  rpfG (XALC_1345): probable two component system response regulator rpfg protein [K13815]
  XALC_0286: putative cap-like protein [K10914]
  zur (XALC_2061): probable zinc uptake regulator protein [K09823]
  RibA (XALC_2850): putative gtp cyclohydrolase II, riboflavin biosynthesis protein [K01497; EC 3.5.4.25]
  ribD (XALC_2840): probable riboflavin biosynthesis ribd oxidoreductase protein [K11752; EC 3.5.4.26, 1.1.1.193]
  XALC_2167: probable outer membrane efflux protein [K18139]
  oxaA (XALC_3171): probable inner-membrane protein oxaa [K03217]
  XALC_2665: probable extracellular serine protease protein [K14645; EC 3.4.21.-]
  XALC_0501: putative preprotein translocase subunit sece [K03073]
  secG (XALC_0997): probable protein-export membrane protein secg (preprotein translocase band 1 subunit) (p12). [K03075]
  secY (XALC_0534): probable preprotein translocase subunit secy [K03076]
  XALC_1929: putative preprotein translocase, yajc subunit [K03210]
  secA (XALC_2805): probable preprotein translocase subunit seca [K03070; EC 7.4.2.8]
  XALC_2076: hypothetical cell division protein [K03110]
  secB (XALC_3079): probable protein-export protein secb. [K03071]
  ffh (XALC_0949): probable signal recognition particle (srp) component with 4.5s rna (ffs) protein [K03106; EC 3.6.5.4]
  XALC_0658: putative phospholipase c precursor protein [K01114; EC 3.1.4.3]
  XALC_2438: putative phospholipase c precursor protein [K01114; EC 3.1.4.3]
